Organism: Candidatus Erwinia dacicola. Proteins placed by automatic annotation (unreviewed entries).

Sub-pathway: UMP from uridine
Step 1 of 1: uridine/cytidine kinase (EC 2.7.1.48). Genes: udk (ACZ87_01998, A0A1E7YW75)
  cytidine + ATP = CMP + ADP + H(+) [RHEA:24674]
  uridine + ATP = UMP + ADP + H(+) [RHEA:16825]

Sub-pathway: uracil from uridine (phosphorylase route)
Step 1 of 1: uridine phosphorylase (EC 2.4.2.3); pyrimidine-nucleoside phosphorylase (EC 2.4.2.2). Genes: udp (ACZ87_00689, A0A1E7Z0C0)
  uridine + phosphate = alpha-D-ribose 1-phosphate + uracil [RHEA:24388]

Pathway: UMP biosynthesis via salvage pathway (pyrimidine metabolism) in Candidatus Erwinia dacicola.
